Fatty acid biosynthesis in Kaistella jeonii

Class: Lipid metabolism. Proteins placed by automatic annotation (unreviewed entries).

Member: beta-ketoacyl-[acyl-carrier-protein] synthase III (EC 2.3.1.180). Genes: fabH (OA86_00500, A0A0C1FR84)
  malonyl-[ACP] + acetyl-CoA + H(+) = 3-oxobutanoyl-[ACP] + CO2 + CoA [RHEA:12080]
Member: 3-oxoacyl-[acyl-carrier-protein] reductase (EC 1.1.1.100). Genes: OA86_06045 (A0A0C1FAK6)
  a (3R)-hydroxyacyl-[ACP] + NADP(+) = a 3-oxoacyl-[ACP] + NADPH + H(+) [RHEA:17397]
Member: beta-ketoacyl-[acyl-carrier-protein] synthase I (EC 2.3.1.41); beta-ketoacyl-[acyl-carrier-protein] synthase II (EC 2.3.1.179). Genes: OA86_14265 (A0A0C1CPJ3)
  a fatty acyl-[ACP] + malonyl-[ACP] + H(+) = a 3-oxoacyl-[ACP] + holo-[ACP] + CO2 [RHEA:22836]
  (9Z)-hexadecenoyl-[ACP] + malonyl-[ACP] + H(+) = 3-oxo-(11Z)-octadecenoyl-[ACP] + holo-[ACP] + CO2 [RHEA:55040]
Other members. Genes: acpP (OA86_14260, A0A0C1CX12), OA86_03210 (A0A0C1CZ14)
